L-phenylalanine biosynthesis in Methanococcoides vulcani

Class: Amino-acid biosynthesis. Proteins placed by automatic annotation (unreviewed entries).

Sub-pathway: phenylpyruvate from prephenate
Step 1 of 1: prephenate dehydratase (EC 4.2.1.51). Genes: SAMN04488587_1987 (A0A1I0B5N7)
  prephenate + H(+) = 3-phenylpyruvate + CO2 + H2O [RHEA:21648]
